Organism: Rhinopomastus cyanomelas. Proteins placed by automatic annotation (unreviewed entries).

Sub-pathway: lanosterol from farnesyl diphosphate
Step 1 of 3: squalene synthase (EC 2.5.1.21). Genes: Fdft1 (RHICYA_R12952, A0A7L1MVB2)
  2 (2E,6E)-farnesyl diphosphate + NADPH + H(+) = squalene + 2 diphosphate + NADP(+) [RHEA:32295]
  2 (2E,6E)-farnesyl diphosphate + NADH + H(+) = squalene + 2 diphosphate + NAD(+) [RHEA:32299]
  2 (2E,6E)-farnesyl diphosphate = presqualene diphosphate + diphosphate [RHEA:22672]
  presqualene diphosphate + NADH + H(+) = squalene + diphosphate + NAD(+) [RHEA:22228]
  presqualene diphosphate + NADPH + H(+) = squalene + diphosphate + NADP(+) [RHEA:22232]
Step 2 of 3: squalene monooxygenase (EC 1.14.14.17). Genes: Sqle (RHICYA_R11457, A0A7L1MYY6)
  squalene + reduced [NADPH--hemoprotein reductase] + O2 = (S)-2,3-epoxysqualene + oxidized [NADPH--hemoprotein reductase] + H2O + H(+) [RHEA:25282]

Pathway: lanosterol biosynthesis (terpene metabolism) in Rhinopomastus cyanomelas.
